1,6-anhydro-N-acetylmuramate degradation in Candidatus Methylospira mobilis

Class: Amino-sugar metabolism. Proteins placed by automatic annotation (unreviewed entries).

Member: anhydro-N-acetylmuramic acid kinase (EC 2.7.1.170). Genes: anmK (F6R98_07845, A0A5Q0BP90)
  1,6-anhydro-N-acetyl-beta-muramate + ATP + H2O = N-acetyl-D-muramate 6-phosphate + ADP + H(+) [RHEA:24952]
